# RNA processing > RNA 3'-end processing > mRNA polyadenylation > Cleavage Stimulatory Factor (CstF) complex > component CstF77/Rna14

Organism: Lolium perenne
Source: MapMan bin assignment (PLAZA 5.0)

Genes assigned to this bin (1):
- V3.Lp_chr7_0.1G7450

Identifier: 16.3.1.3.1
Parent bin: RNA processing > RNA 3'-end processing > mRNA polyadenylation > Cleavage Stimulatory Factor (CstF) complex
